One subsystem of EMBL GEMs Mycobacterium cosmeticum DSM 44829, a genome-scale metabolic model of Mycobacterium cosmeticum DSM 44829: 24 reactions and 40 genes.
The model file names no subsystems; reactions are grouped by the subsystem or pathway that their identifiers have in BiGG, VMH, KEGG or MetaCyc, so a group may be only a fragment of its pathway.

- Ethanol + NADP+ ⇌ Acetaldehyde + H+ + NADPH in the cytosol. Alcohol dehydrogenase (ethanol, NADP) (EC 1.1.1.1, 1.1.1.184, 1.1.1.2), encoded by WP_024453276.1 or WP_036396142.1 or WP_036403415.1.
- D-Glycerate 2-phosphate ⇌ H2O + Phosphoenolpyruvate in the cytosol. Enolase (EC 4.2.1.11), encoded by WP_024455384.1.
- ADP + H+ + Phosphoenolpyruvate → ATP + Pyruvate in the cytosol. Pyruvate kinase (EC 2.7.1.40), encoded by WP_024451951.1 or WP_084172645.1.
- L-Lactate + NAD+ ⇌ H+ + NADH + Pyruvate in the cytosol. L-lactate dehydrogenase (EC 1.1.1.27), encoded by WP_036401582.1.
- CoA + NAD+ + Pyruvate → Acetyl-CoA + CO2 + NADH in the cytosol. Pyruvate dehydrogenase (EC 2.3.1.12), encoded by WP_036396745.1 and WP_036396780.1 and WP_036401249.1.
- ATP + H2O + Pyruvate → AMP + 2 H+ + Phosphoenolpyruvate + Phosphate in the cytosol. Phosphoenolpyruvate synthase (EC 2.7.9.2), encoded by WP_036399525.1 or WP_051561757.1 or WP_051562015.1.
- NAD+ + Dihydrolipolprotein → H+ + NADH + Lipoylprotein in the cytosol. Glycine-cleavage complex (EC 1.8.1.4), encoded by WP_036396907.1 or (WP_036402001.1 and WP_084172433.1).
- ATP + D-Glucose → ADP + D-Glucose 6-phosphate + H+ in the cytosol. Hexokinase (D-glucose:ATP) (EC 2.7.1.2), encoded by WP_036397285.1 or WP_036401542.1.
- D-Glucose 6-phosphate ⇌ D-Fructose 6-phosphate in the cytosol. Glucose-6-phosphate isomerase (EC 5.3.1.9), encoded by WP_024453164.1.
- D-Fructose 6-phosphate ⇌ Dihydroxyacetone + Glyceraldehyde 3-phosphate in the cytosol. Fructose 6-phosphate aldolase (EC 4.1.2), no gene assigned.
- D-Fructose 1,6-bisphosphate ⇌ Dihydroxyacetone phosphate + Glyceraldehyde 3-phosphate in the cytosol. Fructose-bisphosphate aldolase (EC 4.1.2.13), encoded by WP_024451626.1 or WP_051561842.1.
- Dihydroxyacetone phosphate ⇌ Glyceraldehyde 3-phosphate in the cytosol. Triose-phosphate isomerase (EC 5.3.1.1), encoded by WP_024452793.1.
- Glyceraldehyde 3-phosphate + NAD+ + Phosphate ⇌ 3-Phospho-D-glyceroyl phosphate + H+ + NADH in the cytosol. Glyceraldehyde-3-phosphate dehydrogenase (EC 1.2.1.59), encoded by WP_024452795.1.
- 3-Phospho-D-glycerate + ATP ⇌ 3-Phospho-D-glyceroyl phosphate + ADP in the cytosol. Phosphoglycerate kinase (EC 2.7.2.3), encoded by WP_036403788.1.
- ATP + D-Fructose 6-phosphate → ADP + D-Fructose 1,6-bisphosphate + H+ in the cytosol. Phosphofructokinase (EC 2.7.1.11), encoded by WP_024450472.1 and WP_036403351.1.
- D-Fructose 1,6-bisphosphate + H2O → D-Fructose 6-phosphate + Phosphate in the cytosol. Fructose-bisphosphatase (EC 3.1.3.11), encoded by WP_024450162.1 or WP_024452683.1 or WP_084172465.1.
- GTP + Oxaloacetate → CO2 + GDP + Phosphoenolpyruvate in the cytosol. PEPCK re (EC 4.1.1.32), encoded by WP_024450359.1.
- D-Glycerate 2-phosphate ⇌ 3-Phospho-D-glycerate in the cytosol. Phosphoglycerate mutase (EC 5.4.2.12), encoded by WP_036396764.1 or WP_036399834.1 or WP_036400749.1 or WP_036401282.1 or WP_036404110.1.
- Glycogen → Branching glycogen in the cytosol. 1,4-alpha-glucan branching enzyme (glycogen -> bglycogen) (EC 2.4.1.18), encoded by WP_036396610.1.
- Branching glycogen + Phosphate → D-Glucose 1-phosphate in the cytosol. Glycogen phosphorylase (EC 2.4.1.1), encoded by WP_036403563.1.
- ATP + D-Glucose 1-phosphate + H+ → ADPglucose + Diphosphate in the cytosol. Glucose-1-phosphate adenylyltransferase (EC 2.7.7.27), encoded by WP_024450854.1.
- ADPglucose → ADP + Glycogen + H+ in the cytosol. Glycogen synthase (ADPGlc) (EC 2.4.1.21), no gene assigned.
- Glycogen + Phosphate → D-Glucose 1-phosphate in the cytosol. Glycogen phosphorylase, encoded by WP_024452080.1 or WP_036396610.1 or WP_036403563.1.
- Branching glycogen → Glycogen in the cytosol. Glycogen debranching enzyme (bglycogen -> glycogen) (EC 2.4.1.18), encoded by WP_024451005.1.

Subsystem: Glycolysis / Gluconeogenesis